NAD(+) biosynthesis in Natrarchaeobius oligotrophus

Class: Cofactor biosynthesis. Proteins placed by automatic annotation (unreviewed entries).

Sub-pathway: NAD(+) from deamido-NAD(+) (ammonia route)
Step 1 of 1: NAD(+) synthase (EC 6.3.1.5). Genes: EA472_19125 (A0A3N6M9Z7), nadE (EA472_18075, A0A3N6PER8)
  deamido-NAD(+) + NH4(+) + ATP = AMP + diphosphate + NAD(+) + H(+) [RHEA:21188]

Sub-pathway: NAD(+) from nicotinamide D-ribonucleotide
Step 1 of 1: nicotinamide-nucleotide adenylyltransferase (EC 2.7.7.1). Genes: EA472_01185 (A0A3N6MP95)
  beta-nicotinamide D-ribonucleotide + ATP + H(+) = diphosphate + NAD(+) [RHEA:21360]

Sub-pathway: iminoaspartate from L-aspartate (dehydrogenase route)
Step 1 of 1: aspartate dehydrogenase (EC 1.4.1.21). Genes: nadX (EA472_03865, A0A3N6N411)
  L-aspartate + NADP(+) + H2O = oxaloacetate + NH4(+) + NADPH + H(+) [RHEA:11784]
  L-aspartate + NAD(+) + H2O = oxaloacetate + NH4(+) + NADH + H(+) [RHEA:11788]

Sub-pathway: nicotinate D-ribonucleotide from nicotinate
Step 1 of 1: nicotinate phosphoribosyltransferase (EC 6.3.4.21). Genes: EA472_13075 (A0A3N6MX66)
  5-phospho-alpha-D-ribose 1-diphosphate + nicotinate + ATP + H2O = nicotinate beta-D-ribonucleotide + ADP + phosphate + diphosphate [RHEA:36163]

Sub-pathway: quinolinate from iminoaspartate
Step 1 of 1: quinolinate synthase (EC 2.5.1.72). Genes: nadA (EA472_16160, A0A3N6MV42)
  iminosuccinate + dihydroxyacetone phosphate = quinolinate + phosphate + 2 H2O + H(+) [RHEA:25888]

Sub-pathway: nicotinate D-ribonucleotide from quinolinate
Step 1 of 1: nicotinate-nucleotide diphosphorylase (carboxylating) (EC 2.4.2.19). Genes: nadC (EA472_16150, A0A3N6MDB3)
  nicotinate beta-D-ribonucleotide + CO2 + diphosphate = quinolinate + 5-phospho-alpha-D-ribose 1-diphosphate + 2 H(+) [RHEA:12733]

Not placed at a step:
Other members. Genes: EA472_19585 (A0A3N6M5P8), EA472_16155 (A0A3N6PJK8)
